KBase model GCF_000767275.2: Fatty Acid Degradation
Organism: Fervidobacterium islandicum
4 reactions and 2 genes.
The model file names no subsystems; reactions are grouped by the subsystem or pathway that their identifiers have in BiGG, VMH, KEGG or MetaCyc, so a group may be only a fragment of its pathway.

1. Acetyl-CoA:acetyl-CoA C-acetyltransferase (rxn00178_c0), EC 2.3.1.9
   2 Acetyl-CoA <=> CoA + Acetoacetyl-CoA  (cytosol)
   Genes: NA23_RS01200 or NA23_RS01200

2. (S)-3-Hydroxybutanoyl-CoA hydro-lyase (rxn02167_c0), EC 4.2.1.-, 4.2.1.17, 4.2.1.55
   (S)-3-Hydroxybutyryl-CoA <=> H2O + Crotonyl-CoA  (cytosol)
   Genes: NA23_RS07335

3. Fatty acid oxidation (double bond on odd num. carbon), peroxisomal (rxn09471_c0)
   6 NADH + 7 Acetyl-CoA + 5 H2O2 + 7 H+ => 6 H2O + 6 NAD + 5 O2 + 6 CoA + Tetradecenoyl-CoA  (cytosol)

4. Fatty acid oxidation (double bond on odd num. carbon), peroxisomal (rxn09467_c0)
   8 NADH + 9 Acetyl-CoA + 7 H2O2 + 9 H+ => 8 H2O + 8 NAD + 7 O2 + 8 CoA + Octadecenoyl-CoA  (cytosol)